Glycerophospholipid metabolism in Exiguobacterium oxidotolerans

Class: Membrane lipid metabolism. Proteins placed by automatic annotation (unreviewed entries).

Member: glycerol-3-phosphate dehydrogenase [NAD(P)(+)] (EC 1.1.1.94); glycerol-3-phosphate dehydrogenase (NAD(+)) (EC 1.1.1.8). Genes: gpsA (EXIGUO9Y_30179, A0A653ID64)
  sn-glycerol 3-phosphate + NAD(+) = dihydroxyacetone phosphate + NADH + H(+) [RHEA:11092]
  sn-glycerol 3-phosphate + NADP(+) = dihydroxyacetone phosphate + NADPH + H(+) [RHEA:11096]
Member: heptaprenylglyceryl phosphate synthase (EC 2.5.1.n9). Genes: pcrB (EXIGUO9Y_120017, A0A653I4A1)
  sn-glycerol 1-phosphate + all-trans-heptaprenyl diphosphate = 3-heptaprenyl-sn-glycero-1-phosphate + diphosphate [RHEA:33495]
